A KEGG organism pathway
Organism: Macrococcus sp. IME1552 (Prokaryotes > Bacteria > Bacilli > Macrococcus)
Genes are placed on KEGG's reference pathway by orthology. The organism may not use every step.

Reactions:
- D-Ornithine <=> 5-Amino-2-oxopentanoic acid. D-Ornithine + 2-Oxo acid <=> 5-Amino-2-oxopentanoic acid + D-Amino acid (R02459, EC 2.6.1.21). Catalysed by D-alanine transaminase: BHM04_01730.
- D-Arginine <=> 5-Guanidino-2-oxopentanoate. D-Arginine + 2-Oxo acid <=> 5-Guanidino-2-oxopentanoate + D-Amino acid (R02924, EC 2.6.1.21). Catalysed by D-alanine transaminase: BHM04_01730.
- L-Alanine <=> D-Alanine (R00401, EC 5.1.1.1). Catalysed by alanine racemase: BHM04_03870, BHM04_12275.
- D-Alanine <=> Pyruvate. D-Alanine + 2-Oxoglutarate <=> Pyruvate + D-Glutamate (R01148, EC 2.6.1.21). Catalysed by D-alanine transaminase: BHM04_01730.
- D-Alanine => D-Alanyl-D-alanine. ATP + 2 D-Alanine <=> ADP + Orthophosphate + D-Alanyl-D-alanine (R01150, EC 6.3.2.4). Catalysed by D-alanine-D-alanine ligase: BHM04_12240.
- D-Alanine <=> Pyruvate. D-Amino acid + Pyruvate <=> 2-Oxo acid + D-Alanine (R01344, EC 2.6.1.21). Catalysed by D-alanine transaminase: BHM04_01730.
- D-Glutamine => D-Glutamate. D-Glutamine + H2O <=> D-Glutamate + Ammonia (R01579, EC 3.5.1.2). Catalysed by phosphoribosylformylglycinamidine synthase subunit PurQ / glutaminase: BHM04_06035.
- D-Glutamate => UDP-N-acetylmuramoyl-L-alanyl-D-glutamate. ATP + UDP-N-acetylmuramoyl-L-alanine + D-Glutamate <=> ADP + Orthophosphate + UDP-N-acetylmuramoyl-L-alanyl-D-glutamate (R02783, EC 6.3.2.9). Catalysed by UDP-N-acetylmuramoylalanine--D-glutamate ligase: murD (BHM04_05665).
- N-Acetyl-D-glutamate <=> N-Acetyl-L-glutamate (R13097, EC 5.1.1.25). Catalysed by L-Ala-D/L-Glu epimerase / N-acetyl-D-glutamate racemase: BHM04_10905, BHM04_02565.
- L-Glutamate <=> D-Glutamate (R00260, EC 5.1.1.3). Catalysed by glutamate racemase: BHM04_02350.
- D-Phenylalanine <=> Phenylpyruvate. D-Phenylalanine + 2-Oxoglutarate <=> Phenylpyruvate + D-Glutamate (R01582, EC 2.6.1.21). Catalysed by D-alanine transaminase: BHM04_01730.
- meso-2,6-Diaminoheptanedioate => L-Lysine. meso-2,6-Diaminoheptanedioate <=> L-Lysine + CO2 (R00451, EC 4.1.1.20). Catalysed by diaminopimelate decarboxylase: BHM04_03865.
- D-Lysine => 6-Amino-2-oxohexanoate. D-Lysine + 2-Oxo acid <=> 6-Amino-2-oxohexanoate + D-Amino acid (R02851, EC 2.6.1.21). Catalysed by D-alanine transaminase: BHM04_01730.

Name of this pathway: D-Amino acid metabolism - Macrococcus sp. IME1552
KEGG pathway macr00470
Class: Metabolism > Metabolism of other amino acids
